Pathway: mRNA surveillance pathway - Coccinella septempunctata (seven-spotted ladybird)
KEGG pathway cset03015
Organism: Coccinella septempunctata (seven-spotted ladybird) (Eukaryotes > Animals > Insects > Coleoptera)
Genes are placed on KEGG's reference pathway by orthology. The organism may not use every step.
Class: Genetic Information Processing > Translation

Interactions and regulation (reference wiring, genes placed by orthology):
* Cbp80 binds Cbp20 and Upf1.
* Cpsf5/123312050 [NUDT21] binds Cpsf6.
* cbc binds Pcf11.
* The complex of Fip1 + Cpsf73 + CPSF2 + CPSF1 + Cpsf4 binds the complex of Wdr33 + Wdr82 + 123320139 [PPP1C]/123308986 [PPP1C] + Ssu72.
* 123322003 [NXF]/123316283 [NXF] binds Nxt1.
* Sym binds the complex of CstF50 + CstF64 + su(f).
* Rbp6/msi/Hrb27C binds pAbp/123315877 [PABPC].
* eRF1 binds the complex of Upf1 + Upf2 + Upf3.
* The complex of Upf1 + Upf2 + Upf3 binds eRF3.
* eRF3 binds pAbp/123315877 [PABPC].
* nonC binds mts group (mts, tws, wdb, Pp2A-29B, 123314421 [PPP2R1], 123308159 [PPP2R3], 123310680 [PPP2R3], 123307969 [PPP2R5]) and 123315391 [SMG7].
* nonC activates Upf1 by phosphorylation and binding.
* 123315391 [SMG7] binds Smg5 and Upf1.
* Smg5 binds Upf1.
* mts group binds Smg5 and Smg6.
* Smg6 binds Upf1.
* HBS1 binds 123313551 [PELO].

Genes:
* Cbp80 (123314921): nuclear cap-binding protein subunit 1 [K12882]
* Cbp20 (123311162): nuclear cap-binding protein subunit 2 [K12883]
* Upf3 (123315604): regulator of nonsense transcripts 3B [K14328]
* tsu (123319211): RNA-binding protein 8A [K12876]
* mago (123318722): protein mago nashi [K12877]
* btz (123308469): protein CASC3 [K14323]
* 123307226: eukaryotic initiation factor 4A-III [K13025; EC 5.6.2.7]
* Bin1 (123315402): histone deacetylase complex subunit SAP18 [K14324]
* Pnn (123307377): pinin [K13114]
* Acn (123310645): apoptotic chromatin condensation inducer in the nucleus [K12875]
* Ref1 (123314498): THO complex subunit 4 [K12881]
* Dbp80 (123312499): DEAD-box helicase Dbp80 [K18655; EC 5.6.2.7]
* 123307776: nucleoporin Gle1 [K18723]
* 123322003: nuclear RNA export factor 2-like [K14284]
* 123316283: nuclear RNA export factor 1-like [K14284]
* Nxt1 (123314339): NTF2-related export protein [K14285]
* Hel25E (123310767): ATP-dependent RNA helicase WM6 [K12812; EC 5.6.2.7]
* Pym (123317294): partner of Y14 and mago [K14294]
* Srrm1 (123311349): serine/arginine repetitive matrix protein 1 isoform X1 [K13171]
* 123312076: mRNA-capping enzyme [K13917; EC 2.7.7.50, 3.6.1.74]
* caz (123312835): RNA-binding protein cabeza isoform X1 [K13098]
* TBPH (123311402): TAR DNA-binding protein 43 isoform X1 [K23600]
* Pabp2 (123307397): polyadenylate-binding protein 2 isoform X1 [K14396]
* 123312050: cleavage and polyadenylation specificity factor subunit 5-like [K14397]
* Cpsf5 (123320522): cleavage and polyadenylation specificity factor subunit 5 [K14397]
* Cpsf6 (123309293): cleavage and polyadenylation specificity factor subunit 6 isoform X1 [K14398]
* hrg (123315018): poly(A) polymerase type 3 [K14376; EC 2.7.7.19]
* cbc (123315981): protein CLP1 homolog [K14399; EC 2.7.1.78]
* Pcf11 (123308987): uncharacterized protein LOC123308987 isoform X1 [K14400]
* CPSF1 (123316027): cleavage and polyadenylation specificity factor subunit 1 [K14401]
* CPSF2 (123307810): probable cleavage and polyadenylation specificity factor subunit 2 [K14402]
* Cpsf73 (123306917): cleavage and polyadenylation specificity factor 73 [K14403; EC 3.1.27.-]
* Cpsf4 (123314376): cleavage and polyadenylation specificity factor subunit 4 [K14404]
* Fip1 (123311057): pre-mRNA 3'-end-processing factor FIP1 [K14405]
* Wdr33 (123310689): pre-mRNA 3' end processing protein WDR33 [K15542]
* Wdr82 (123311037): WD repeat-containing protein 82 [K14962]
* 123320139: serine/threonine-protein phosphatase alpha-2 isoform [K06269; EC 3.1.3.16]
* 123308986: serine/threonine-protein phosphatase PP1-beta catalytic subunit isoform X1 [K06269; EC 3.1.3.16]
* Ssu72 (123311115): RNA polymerase II subunit A C-terminal domain phosphatase SSU72 [K15544; EC 3.1.3.16]
* CstF50 (123312158): cleavage stimulation factor subunit 1 [K14406]
* CstF64 (123319341): cleavage stimulation factor subunit 2 tau variant [K14407]
* su(f) (123319888): protein suppressor of forked [K14408]
* Sym (123312494): symplekin isoform X1 [K06100]
* Rbp6 (123313385): RNA-binding protein Musashi homolog Rbp6 isoform X1 [K14411]
* msi (123315058): RNA-binding protein Musashi homolog 2 isoform X1 [K14411]
* Hrb27C (123319028): heterogeneous nuclear ribonucleoprotein 27C isoform X1 [K14411]
* pAbp (123321395): polyadenylate-binding protein 1 [K13126]
* 123315877: polyadenylate-binding protein 4-like [K13126]
* eRF1 (123318641): eukaryotic peptide chain release factor subunit 1 [K03265]
* eRF3 (123316446): eukaryotic peptide chain release factor GTP-binding subunit ERF3A [K03267]
* Upf1 (123314855): regulator of nonsense transcripts 1 homolog [K14326; EC 5.6.2.5, 5.6.2.3]
* Upf2 (123315436): regulator of nonsense transcripts 2 [K14327]
* nonC (123319378): serine/threonine-protein kinase SMG1 [K08873; EC 2.7.11.1]
* 123315391: protein SMG7-like [K14409]
* Smg5 (123315101): protein SMG5 [K11125]
* Smg6 (123314318): telomerase-binding protein EST1A [K11124; EC 3.1.-.-]
* mts (123317044): serine/threonine-protein phosphatase 2A catalytic subunit alpha isoform [K04382; EC 3.1.3.16]
* Pp2A-29B (123313400): serine/threonine-protein phosphatase 2A 65 kDa regulatory subunit A alpha isoform [K03456]
* 123314421: serine/threonine-protein phosphatase 2A 65 kDa regulatory subunit A beta isoform-like [K03456]
* tws (123312823): serine/threonine-protein phosphatase 2A 55 kDa regulatory subunit B alpha isoform isoform X1 [K04354]
* 123308159: serine/threonine-protein phosphatase 2A regulatory subunit B'' subunit gamma-like [K11583]
* 123310680: serine/threonine-protein phosphatase 2A regulatory subunit B'' subunit beta isoform X1 [K11583]
* 123307969: serine/threonine-protein phosphatase 2A 56 kDa regulatory subunit gamma isoform-like isoform X1 [K11584]
* wdb (123308631): serine/threonine-protein phosphatase 2A 56 kDa regulatory subunit epsilon isoform [K11584]
* HBS1 (123310070): HBS1-like protein isoform X1 [K14416]
* 123313551: protein pelota [K06965]
